Fatty acid elongation - Nothobranchius furzeri (turquoise killifish)
KEGG pathway nfu00062
Organism: Nothobranchius furzeri (turquoise killifish) (Eukaryotes > Animals > Fishes > other Teleostei)
Projected from a reference pathway through KEGG orthologs, so not all of it need apply to this organism.
Class: Metabolism > Lipid metabolism

[Fatty acid elongation in mitochondria (module M00085, complete in this genome)]
Step 1: Acyl-CoA + Acetyl-CoA => 3-Oxoacyl-CoA. Acyl-CoA + Acetyl-CoA <=> CoA + 3-Oxoacyl-CoA (R00391, EC 2.3.1.16). Catalysed by acetyl-CoA acyltransferase 2: acaa2 (107394253); acetyl-CoA acyltransferase: hadhb (107377791).
Step 2: 3-Oxoacyl-CoA <=> (3S)-3-Hydroxyacyl-CoA. (3S)-3-Hydroxyacyl-CoA + NAD+ <=> 3-Oxoacyl-CoA + NADH + H+ (R01778, EC 1.1.1.211, 1.1.1.35). Catalysed by 3-hydroxyacyl-CoA dehydrogenase: hadh (107375321); enoyl-CoA hydratase / long-chain 3-hydroxyacyl-CoA dehydrogenase: hadhab (107392010).
Step 3: (3S)-3-Hydroxyacyl-CoA <=> trans-2,3-Dehydroacyl-CoA. (3S)-3-Hydroxyacyl-CoA <=> trans-2,3-Dehydroacyl-CoA + H2O (R02685, EC 4.2.1.17). Catalysed by enoyl-CoA hydratase: echs1 (107375617); enoyl-CoA hydratase / long-chain 3-hydroxyacyl-CoA dehydrogenase: hadhab.
Step 4: trans-2,3-Dehydroacyl-CoA => Acyl-CoA. Acyl-CoA + NADP+ <=> trans-2,3-Dehydroacyl-CoA + NADPH + H+ (R07162, EC 1.3.1.38). Catalysed by mitochondrial enoyl-[acyl-carrier protein] reductase / trans-2-enoyl-CoA reductase: mecr (107379372).
Step 5: From the substrate of step 1: Butanoyl-CoA + Acetyl-CoA => 3-Oxohexanoyl-CoA. Acetyl-CoA + Butanoyl-CoA <=> CoA + 3-Oxohexanoyl-CoA (R01177, EC 2.3.1.16). Catalysed by acetyl-CoA acyltransferase 2: acaa2; acetyl-CoA acyltransferase: hadhb.
Step 6: 3-Oxohexanoyl-CoA <=> (S)-Hydroxyhexanoyl-CoA. (S)-Hydroxyhexanoyl-CoA + NAD+ <=> 3-Oxohexanoyl-CoA + NADH + H+ (R04748, EC 1.1.1.211, 1.1.1.35). Catalysed by 3-hydroxyacyl-CoA dehydrogenase: hadh; enoyl-CoA hydratase / long-chain 3-hydroxyacyl-CoA dehydrogenase: hadhab.
Step 7: (S)-Hydroxyhexanoyl-CoA <=> trans-Hex-2-enoyl-CoA. (S)-Hydroxyhexanoyl-CoA <=> trans-Hex-2-enoyl-CoA + H2O (R04749, EC 4.2.1.17). Catalysed by enoyl-CoA hydratase: echs1; enoyl-CoA hydratase / long-chain 3-hydroxyacyl-CoA dehydrogenase: hadhab.
Step 8: trans-Hex-2-enoyl-CoA => Hexanoyl-CoA. trans-Hex-2-enoyl-CoA + NADPH + H+ <=> Hexanoyl-CoA + NADP+ (R06985, EC 1.3.1.38). Catalysed by mitochondrial enoyl-[acyl-carrier protein] reductase / trans-2-enoyl-CoA reductase: mecr.
Step 9: Hexanoyl-CoA + Acetyl-CoA => 3-Oxooctanoyl-CoA. Hexanoyl-CoA + Acetyl-CoA <=> CoA + 3-Oxooctanoyl-CoA (R04747, EC 2.3.1.16). Catalysed by acetyl-CoA acyltransferase 2: acaa2; acetyl-CoA acyltransferase: hadhb.
Step 10: 3-Oxooctanoyl-CoA <=> (S)-3-Hydroxyoctanoyl-CoA. (S)-3-Hydroxyoctanoyl-CoA + NAD+ <=> 3-Oxooctanoyl-CoA + NADH + H+ (R04745, EC 1.1.1.211, 1.1.1.35). Catalysed by 3-hydroxyacyl-CoA dehydrogenase: hadh; enoyl-CoA hydratase / long-chain 3-hydroxyacyl-CoA dehydrogenase: hadhab.
Step 11: (S)-3-Hydroxyoctanoyl-CoA <=> trans-Oct-2-enoyl-CoA. (S)-3-Hydroxyoctanoyl-CoA <=> trans-Oct-2-enoyl-CoA + H2O (R04746, EC 4.2.1.17). Catalysed by enoyl-CoA hydratase: echs1; enoyl-CoA hydratase / long-chain 3-hydroxyacyl-CoA dehydrogenase: hadhab.
Step 12: trans-Oct-2-enoyl-CoA => Octanoyl-CoA. Octanoyl-CoA + NADP+ <=> trans-Oct-2-enoyl-CoA + NADPH + H+ (R03776, EC 1.3.1.38). Catalysed by mitochondrial enoyl-[acyl-carrier protein] reductase / trans-2-enoyl-CoA reductase: mecr.
Step 13: Octanoyl-CoA + Acetyl-CoA => 3-Oxodecanoyl-CoA. Octanoyl-CoA + Acetyl-CoA <=> CoA + 3-Oxodecanoyl-CoA (R03778, EC 2.3.1.16). Catalysed by acetyl-CoA acyltransferase 2: acaa2; acetyl-CoA acyltransferase: hadhb.
Step 14: 3-Oxodecanoyl-CoA <=> (S)-Hydroxydecanoyl-CoA. (S)-Hydroxydecanoyl-CoA + NAD+ <=> 3-Oxodecanoyl-CoA + NADH + H+ (R04743, EC 1.1.1.211, 1.1.1.35). Catalysed by 3-hydroxyacyl-CoA dehydrogenase: hadh; enoyl-CoA hydratase / long-chain 3-hydroxyacyl-CoA dehydrogenase: hadhab.
Step 15: (S)-Hydroxydecanoyl-CoA <=> trans-Dec-2-enoyl-CoA. (S)-Hydroxydecanoyl-CoA <=> trans-Dec-2-enoyl-CoA + H2O (R04744, EC 4.2.1.17). Catalysed by enoyl-CoA hydratase: echs1; enoyl-CoA hydratase / long-chain 3-hydroxyacyl-CoA dehydrogenase: hadhab.
Step 16: trans-Dec-2-enoyl-CoA => Decanoyl-CoA. Decanoyl-CoA + NADP+ <=> trans-Dec-2-enoyl-CoA + NADPH + H+ (R04753, EC 1.3.1.38). Catalysed by mitochondrial enoyl-[acyl-carrier protein] reductase / trans-2-enoyl-CoA reductase: mecr.
Step 17: Decanoyl-CoA + Acetyl-CoA => 3-Oxododecanoyl-CoA. Decanoyl-CoA + Acetyl-CoA <=> CoA + 3-Oxododecanoyl-CoA (R04742, EC 2.3.1.16). Catalysed by acetyl-CoA acyltransferase 2: acaa2; acetyl-CoA acyltransferase: hadhb.
Step 18: 3-Oxododecanoyl-CoA <=> (S)-3-Hydroxydodecanoyl-CoA. (S)-3-Hydroxydodecanoyl-CoA + NAD+ <=> 3-Oxododecanoyl-CoA + NADH + H+ (R04741, EC 1.1.1.211, 1.1.1.35). Catalysed by 3-hydroxyacyl-CoA dehydrogenase: hadh; enoyl-CoA hydratase / long-chain 3-hydroxyacyl-CoA dehydrogenase: hadhab.
Step 19: (S)-3-Hydroxydodecanoyl-CoA <=> 2-trans-Dodecenoyl-CoA. (S)-3-Hydroxydodecanoyl-CoA <=> 2-trans-Dodecenoyl-CoA + H2O (R04170, EC 4.2.1.17). Catalysed by enoyl-CoA hydratase: echs1; enoyl-CoA hydratase / long-chain 3-hydroxyacyl-CoA dehydrogenase: hadhab.
Step 20: 2-trans-Dodecenoyl-CoA => Lauroyl-CoA. Lauroyl-CoA + NADP+ <=> 2-trans-Dodecenoyl-CoA + NADPH + H+ (R03856, EC 1.3.1.38). Catalysed by mitochondrial enoyl-[acyl-carrier protein] reductase / trans-2-enoyl-CoA reductase: mecr.
Step 21: Lauroyl-CoA + Acetyl-CoA => 3-Oxotetradecanoyl-CoA. Lauroyl-CoA + Acetyl-CoA <=> CoA + 3-Oxotetradecanoyl-CoA (R03858, EC 2.3.1.16). Catalysed by acetyl-CoA acyltransferase 2: acaa2; acetyl-CoA acyltransferase: hadhb.
Step 22: 3-Oxotetradecanoyl-CoA <=> (S)-3-Hydroxytetradecanoyl-CoA. (S)-3-Hydroxytetradecanoyl-CoA + NAD+ <=> 3-Oxotetradecanoyl-CoA + NADH (R04739, EC 1.1.1.211, 1.1.1.35). Catalysed by 3-hydroxyacyl-CoA dehydrogenase: hadh; enoyl-CoA hydratase / long-chain 3-hydroxyacyl-CoA dehydrogenase: hadhab.
Step 23: (S)-3-Hydroxytetradecanoyl-CoA <=> trans-Tetradec-2-enoyl-CoA. (S)-3-Hydroxytetradecanoyl-CoA <=> trans-Tetradec-2-enoyl-CoA + H2O (R04740, EC 4.2.1.17). Catalysed by enoyl-CoA hydratase: echs1; enoyl-CoA hydratase / long-chain 3-hydroxyacyl-CoA dehydrogenase: hadhab.
Step 24: trans-Tetradec-2-enoyl-CoA => Tetradecanoyl-CoA. Tetradecanoyl-CoA + NADP+ <=> trans-Tetradec-2-enoyl-CoA + NADPH + H+ (R03989, EC 1.3.1.38). Catalysed by mitochondrial enoyl-[acyl-carrier protein] reductase / trans-2-enoyl-CoA reductase: mecr.
Step 25: Tetradecanoyl-CoA + Acetyl-CoA => 3-Oxopalmitoyl-CoA. Tetradecanoyl-CoA + Acetyl-CoA <=> CoA + 3-Oxopalmitoyl-CoA (R03991, EC 2.3.1.16). Catalysed by acetyl-CoA acyltransferase 2: acaa2; acetyl-CoA acyltransferase: hadhb.
Step 26: 3-Oxopalmitoyl-CoA <=> (S)-3-Hydroxyhexadecanoyl-CoA. (S)-3-Hydroxyhexadecanoyl-CoA + NAD+ <=> 3-Oxopalmitoyl-CoA + NADH + H+ (R04737, EC 1.1.1.211, 1.1.1.35). Catalysed by 3-hydroxyacyl-CoA dehydrogenase: hadh; enoyl-CoA hydratase / long-chain 3-hydroxyacyl-CoA dehydrogenase: hadhab.
Step 27: (S)-3-Hydroxyhexadecanoyl-CoA <=> trans-Hexadec-2-enoyl-CoA. (S)-3-Hydroxyhexadecanoyl-CoA <=> trans-Hexadec-2-enoyl-CoA + H2O (R04738, EC 4.2.1.17). Catalysed by enoyl-CoA hydratase: echs1; enoyl-CoA hydratase / long-chain 3-hydroxyacyl-CoA dehydrogenase: hadhab.
Step 28: trans-Hexadec-2-enoyl-CoA => Palmitoyl-CoA. Palmitoyl-CoA + NADP+ <=> trans-Hexadec-2-enoyl-CoA + NADPH + H+ (R01278, EC 1.3.1.38). Catalysed by mitochondrial enoyl-[acyl-carrier protein] reductase / trans-2-enoyl-CoA reductase: mecr.

[Further reactions]
  Palmitoyl-CoA => Hexadecanoic acid. Palmitoyl-CoA + H2O <=> CoA + Hexadecanoic acid (R01274, EC 3.1.2.2, 3.1.2.22). Catalysed by acyl-coenzyme A thioesterase 1/2/4: 107372874, 107377822, 107380820, 107395266; palmitoyl-protein thioesterase: 107379079, ppt2b (107394534), ppt1 (107395441); acyl-coenzyme A thioesterase 7: acot7 (107390695).
  Malonyl-CoA + Very-long-chain acyl-CoA => Very-long-chain 3-oxoacyl-CoA. Very-long-chain acyl-CoA + Malonyl-CoA <=> Very-long-chain 3-oxoacyl-CoA + CO2 + CoA (R10825, EC 2.3.1.199). Catalysed by elongation of very long chain fatty acids protein 6: elovl6l (107376140), elovl6 (107379691), 107387310; elongation of very long chain fatty acids protein 5: elovl5 (107396604); elongation of very long chain fatty acids protein 1: elovl1a (107383975), elovl1b (107393239); elongation of very long chain fatty acids protein 4: elovl4b (107378026), elovl4a (107378783), 107380622, 107393252, 107393253, 107393254; elongation of very long chain fatty acids protein 7: elovl7a (107394079).
  Very-long-chain 3-oxoacyl-CoA => Very-long-chain (3R)-3-hydroxyacyl-CoA. Very-long-chain (3R)-3-hydroxyacyl-CoA + NADP+ <=> Very-long-chain 3-oxoacyl-CoA + NADPH + H+ (R10826, EC 1.1.1.330). Catalysed by 17beta-estradiol 17-dehydrogenase / very-long-chain 3-oxoacyl-CoA reductase: hsd17b12b (107383590), hsd20b2 (107386497), hsd17b12a (107388375).
  Very-long-chain (3R)-3-hydroxyacyl-CoA => Very-long-chain trans-2,3-dehydroacyl-CoA. Very-long-chain (3R)-3-hydroxyacyl-CoA <=> Very-long-chain trans-2,3-dehydroacyl-CoA + H2O (R10827, EC 4.2.1.134). Catalysed by very-long-chain (3R)-3-hydroxyacyl-CoA dehydratase: 107381835, hacd1 (107382509), hacd4 (107384754), hacd3 (107388728), hacd2 (107389654).
  Very-long-chain trans-2,3-dehydroacyl-CoA => Long-chain acyl-CoA. Very-long-chain acyl-CoA + NADP+ <=> Very-long-chain trans-2,3-dehydroacyl-CoA + NADPH + H+ (R10828, EC 1.3.1.93). Catalysed by very-long-chain enoyl-CoA reductase: tecra (107378295), tecrb (107390378).
  Long-chain acyl-CoA => Long-chain fatty acid. Long-chain acyl-CoA + H2O <=> Long-chain fatty acid + CoA (R09450, EC 3.1.2.2). Catalysed by acyl-coenzyme A thioesterase 1/2/4: 107372874, 107377822, 107380820, 107395266; acyl-coenzyme A thioesterase THEM4: them4 (107379750); acyl-coenzyme A thioesterase 7: acot7; acyl-coenzyme A thioesterase MBLAC2: mblac2 (107393796).

[Modules complete in this genome]
  Fatty acid elongation in endoplasmic reticulum (M00415)
  Fatty acid elongation in mitochondria (M00085)
